Organism: Triticum turgidum
Source: MapMan bin assignment (PLAZA 5.0)

Genes assigned to this bin (2):
- TRITD5Av1G107080
- TRITD5Bv1G089190

MapMan bin: Protein homeostasis > autophagy > nucleation complexes > complex-II component VPS38/UVRAG
Identifier: 19.3.2.6
Parent bin: Protein homeostasis > autophagy > nucleation complexes
